138851.4 (emmamglass/ProbioticsAndWomensHealth): Carotenoid biosynthesis
Organism: Treponema parvum
5 reactions and 1 gene.
The model file names no subsystems; reactions are grouped by the subsystem or pathway that their identifiers have in BiGG, VMH, KEGG or MetaCyc, so a group may be only a fragment of its pathway.
The model names genes by KEGG entries, such as bgz:XH91_02635. These are probably homologs, not this organism's own genes.

1. S-Adenosyl-L-Methionine:Demethylspheroidene O-Methyltransferase, EC 2.1.1.-, 2.1.1.210
   3,4-Dehydrorhodopin + S-Adenosyl-L-methionine ⇌ Anhydrorhodovibrin + S-Adenosyl-homocysteine + H+  (cytosol)
   Genes: bgz:XH91_02635

2. S-Adenosyl-L-Methionine:Demethylspheroidene O-Methyltransferase, EC 2.1.1.-, 2.1.1.210
   Hydroxyspirilloxanthin + S-Adenosyl-L-methionine ⇌ Spirilloxanthin + S-Adenosyl-homocysteine + H+  (cytosol)
   Genes: bgz:XH91_02635

3. S-Adenosyl-L-Methionine:Demethylspheroidene O-Methyltransferase, EC 2.1.1.210
   Rhodopin + S-Adenosyl-L-methionine ⇌ 3,4-Dihydroanhydrorhodovibrin + S-Adenosyl-homocysteine + H+  (cytosol)
   Genes: bgz:XH91_02635

4. S-Adenosyl-L-Methionine:Demethylspheroidene O-Methyltransferase, EC 2.1.1.210
   3',4'-Dihydrorhodovibrin + S-Adenosyl-L-methionine ⇌ 3,4,3',4'-Tetrahydrospirilloxanthin + S-Adenosyl-homocysteine + H+  (cytosol)
   Genes: bgz:XH91_02635

5. S-Adenosyl-L-Methionine:Demethylspheroidene O-Methyltransferase, EC 2.1.1.210
   Demethylspheroidene + S-Adenosyl-L-methionine ⇌ Spheroidene + S-Adenosyl-homocysteine + H+  (cytosol)
   Genes: bgz:XH91_02635